Organism: Trypanosoma cruzi strain CL Brener. Proteins placed by automatic annotation (unreviewed entries).

Member: gluconokinase (EC 2.7.1.12). Genes: Tc00.1047053508177.20 (Q4DF47), Tc00.1047053511693.60 (Q4DG54)
  D-gluconate + ATP = 6-phospho-D-gluconate + ADP + H(+) [RHEA:19433]

Pathway: D-gluconate degradation (carbohydrate acid metabolism) in Trypanosoma cruzi strain CL Brener.
